Organism: Malus domestica
Source: MapMan bin assignment (PLAZA 5.0)

Genes assigned to this bin (1):
- MD12G1073800

MapMan bin: RNA processing > RNA surveillance > exosome complex > EXO9 core complex > component RRP43
Identifier: 16.4.1.1.4
Parent bin: RNA processing > RNA surveillance > exosome complex > EXO9 core complex
